Rab regulation of trafficking

Organism: Saccharomyces cerevisiae
Source: Reactome R-SCE-9007101

Inferred computationally, by protein orthology, from the curated human pathway; names of forms and residue numbers follow that pathway's proteins.

Parent pathway: Membrane Trafficking
Child pathways:
- RAB GEFs exchange GTP for GDP on RABs
- TBC/RABGAPs

References, PMID: 20466531, 19603039

Participating genes (sub-pathways included) (29): ATG8, BET3, BET5, CCZ1, GDI1, GYP7, MON1, MRS6, MSB3, MUK1, RGP1, RIC1, SEC2, SEC4, TCA17, TRS120, TRS130, TRS20, TRS23, TRS31, TRS33, VPS21, VPS9, YPT1, YPT10, YPT52, YPT53, YPT6, YPT7